A KEGG organism pathway
Organism: Sinomonas atrocyanea (Prokaryotes > Bacteria > Actinomycetota > Sinomonas)
Projected from a reference pathway through KEGG orthologs, so not all of it need apply to this organism.

[Reaction sequence 1 (genes listed for only part of it)]
Step 1: L-Leucine <=> 4-Methyl-2-oxopentanoate. L-Leucine + 2-Oxoglutarate <=> 4-Methyl-2-oxopentanoate + L-Glutamate (R01090, EC 2.6.1.42). Catalysed by branched-chain amino acid aminotransferase: SA2016_2431, SA2016_3821.
Step 2: 4-Methyl-2-oxopentanoate + Enzyme N6-(lipoyl)lysine => [Dihydrolipoyllysine-residue (2-methylpropanoyl)transferase] S-(3-methylbutanoyl)dihydrolipoyllysine. 4-Methyl-2-oxopentanoate + Thiamin diphosphate <=> 3-Methyl-1-hydroxybutyl-ThPP + CO2 (R07601, EC 1.2.4.4). Catalysed by 2-oxoisovalerate dehydrogenase E1 component subunit alpha: SA2016_1621, SA2016_2472, SA2016_3178, SA2016_3718; 2-oxoisovalerate dehydrogenase E1 component subunit beta: SA2016_1622, SA2016_2473, SA2016_3177, SA2016_3717. Then: 3-Methyl-1-hydroxybutyl-ThPP + Enzyme N6-(lipoyl)lysine <=> [Dihydrolipoyllysine-residue (2-methylpropanoyl)transferase] S-(3-methylbutanoyl)dihydrolipoyllysine + Thiamin diphosphate (R07602, EC 1.2.4.4). Catalysed by 2-oxoisovalerate dehydrogenase E1 component subunit alpha: SA2016_1621, SA2016_2472, SA2016_3178, SA2016_3718; 2-oxoisovalerate dehydrogenase E1 component subunit beta: SA2016_1622, SA2016_2473, SA2016_3177, SA2016_3717.
Step 3: [Dihydrolipoyllysine-residue (2-methylpropanoyl)transferase] S-(3-methylbutanoyl)dihydrolipoyllysine => 3-Methylbutanoyl-CoA + Enzyme N6-(dihydrolipoyl)lysine. 3-Methylbutanoyl-CoA + Enzyme N6-(dihydrolipoyl)lysine <=> CoA + [Dihydrolipoyllysine-residue (2-methylpropanoyl)transferase] S-(3-methylbutanoyl)dihydrolipoyllysine (R04097, EC 2.3.1.168). Catalysed by 2-oxoisovalerate dehydrogenase E2 component (dihydrolipoyl transacylase): SA2016_1623, SA2016_3176, SA2016_3716.
Step 4: Enzyme N6-(dihydrolipoyl)lysine => Enzyme N6-(lipoyl)lysine. Enzyme N6-(dihydrolipoyl)lysine + NAD+ <=> Enzyme N6-(lipoyl)lysine + NADH + H+ (R07618, EC 1.8.1.4). Catalysed by dihydrolipoyl dehydrogenase: SA2016_1846.
Step 5: From the product of step 3: 3-Methylbutanoyl-CoA => 3-Methylcrotonyl-CoA. 3-Methylbutanoyl-CoA + FAD <=> 3-Methylcrotonyl-CoA + FADH2 (R04095, EC 1.3.8.7). Catalysed by acyl-CoA dehydrogenase: SA2016_2249.
Step 6: 3-Methylcrotonyl-CoA => 3-Methylglutaconyl-CoA. ATP + 3-Methylcrotonyl-CoA + HCO3- <=> ADP + Orthophosphate + 3-Methylglutaconyl-CoA (R04138, EC 6.4.1.4). Catalysed by 3-methylcrotonyl-CoA carboxylase alpha subunit: SA2016_1627; 3-methylcrotonyl-CoA carboxylase beta subunit: SA2016_1626.
Step 7: 3-Methylglutaconyl-CoA <=> (S)-3-Hydroxy-3-methylglutaryl-CoA. Reaction R02085. No gene is listed for this step.
Step 8: (S)-3-Hydroxy-3-methylglutaryl-CoA => Acetoacetate. (S)-3-Hydroxy-3-methylglutaryl-CoA <=> Acetyl-CoA + Acetoacetate (R01360, EC 4.1.3.4). Catalysed by hydroxymethylglutaryl-CoA lyase: SA2016_3208.

[Further reactions]
Propanoyl-CoA => (S)-Methylmalonyl-CoA. ATP + Propanoyl-CoA + HCO3- <=> ADP + Orthophosphate + (S)-Methylmalonyl-CoA (R01859, EC 6.4.1.3). Catalysed by acetyl-CoA/propionyl-CoA/long-chain acyl-CoA carboxylase, biotin carboxylase, biotin carboxyl carrier protein: SA2016_1534, SA2016_3496; propionyl-CoA/long-chain acyl-CoA carboxylase carboxyl transferase subunit: SA2016_1541.
3-Methyl-2-oxobutanoic acid + Thiamin diphosphate => 2-Methyl-1-hydroxypropyl-ThPP. 3-Methyl-2-oxobutanoic acid + Thiamin diphosphate <=> 2-Methyl-1-hydroxypropyl-ThPP + CO2 (R07599, EC 1.2.4.4). Catalysed by 2-oxoisovalerate dehydrogenase E1 component subunit alpha: SA2016_1621, SA2016_2472, SA2016_3178, SA2016_3718; 2-oxoisovalerate dehydrogenase E1 component subunit beta: SA2016_1622, SA2016_2473, SA2016_3177, SA2016_3717.
2-Methyl-1-hydroxypropyl-ThPP + Enzyme N6-(lipoyl)lysine <=> [Dihydrolipoyllysine-residue (2-methylpropanoyl)transferase] S-(2-methylpropanoyl)dihydrolipoyllysine + Thiamin diphosphate (R07600, EC 1.2.4.4). Catalysed by 2-oxoisovalerate dehydrogenase E1 component subunit alpha: SA2016_1621, SA2016_2472, SA2016_3178, SA2016_3718; 2-oxoisovalerate dehydrogenase E1 component subunit beta: SA2016_1622, SA2016_2473, SA2016_3177, SA2016_3717.
(S)-3-Methyl-2-oxopentanoic acid + Thiamin diphosphate => 2-Methyl-1-hydroxybutyl-ThPP. (S)-3-Methyl-2-oxopentanoic acid + Thiamin diphosphate <=> 2-Methyl-1-hydroxybutyl-ThPP + CO2 (R07603, EC 1.2.4.4). Catalysed by 2-oxoisovalerate dehydrogenase E1 component subunit alpha: SA2016_1621, SA2016_2472, SA2016_3178, SA2016_3718; 2-oxoisovalerate dehydrogenase E1 component subunit beta: SA2016_1622, SA2016_2473, SA2016_3177, SA2016_3717.
Enzyme N6-(lipoyl)lysine + 2-Methyl-1-hydroxybutyl-ThPP => [Dihydrolipoyllysine-residue (2-methylpropanoyl)transferase] S-(2-methylbutanoyl)dihydrolipoyllysine + Thiamin diphosphate. 2-Methyl-1-hydroxybutyl-ThPP + Enzyme N6-(lipoyl)lysine <=> [Dihydrolipoyllysine-residue (2-methylpropanoyl)transferase] S-(2-methylbutanoyl)dihydrolipoyllysine + Thiamin diphosphate (R07604, EC 1.2.4.4). Catalysed by 2-oxoisovalerate dehydrogenase E1 component subunit alpha: SA2016_1621, SA2016_2472, SA2016_3178, SA2016_3718; 2-oxoisovalerate dehydrogenase E1 component subunit beta: SA2016_1622, SA2016_2473, SA2016_3177, SA2016_3717.
[Dihydrolipoyllysine-residue (2-methylpropanoyl)transferase] S-(2-methylbutanoyl)dihydrolipoyllysine => (S)-2-Methylbutanoyl-CoA + Enzyme N6-(dihydrolipoyl)lysine. (S)-2-Methylbutanoyl-CoA + Enzyme N6-(dihydrolipoyl)lysine <=> CoA + [Dihydrolipoyllysine-residue (2-methylpropanoyl)transferase] S-(2-methylbutanoyl)dihydrolipoyllysine (R03174, EC 2.3.1.168). Catalysed by 2-oxoisovalerate dehydrogenase E2 component (dihydrolipoyl transacylase): SA2016_1623, SA2016_3176, SA2016_3716.
(S)-2-Methylbutanoyl-CoA => 2-Methylbut-2-enoyl-CoA. (S)-2-Methylbutanoyl-CoA + Acceptor <=> 2-Methylbut-2-enoyl-CoA + Reduced acceptor (R03172, EC 1.3.8.5). Catalysed by short-chain 2-methylacyl-CoA dehydrogenase: SA2016_1628.
2-Methylacetoacetyl-CoA => Propanoyl-CoA + Acetyl-CoA. Propanoyl-CoA + Acetyl-CoA <=> CoA + 2-Methylacetoacetyl-CoA (R00927, EC 2.3.1.16). Catalysed by acetyl-CoA acyltransferase: SA2016_1890.
Acetyl-CoA <=> Acetoacetyl-CoA. 2 Acetyl-CoA <=> CoA + Acetoacetyl-CoA (R00238, EC 2.3.1.16, 2.3.1.9). Catalysed by acetyl-CoA C-acetyltransferase: SA2016_1982, SA2016_2015, SA2016_2252, SA2016_3032, SA2016_3079, SA2016_3267; acetyl-CoA acyltransferase: SA2016_1890.
[Dihydrolipoyllysine-residue (2-methylpropanoyl)transferase] S-(2-methylpropanoyl)dihydrolipoyllysine => 2-Methylpropanoyl-CoA + Enzyme N6-(dihydrolipoyl)lysine. 2-Methylpropanoyl-CoA + Enzyme N6-(dihydrolipoyl)lysine <=> CoA + [Dihydrolipoyllysine-residue (2-methylpropanoyl)transferase] S-(2-methylpropanoyl)dihydrolipoyllysine (R02662, EC 2.3.1.168). Catalysed by 2-oxoisovalerate dehydrogenase E2 component (dihydrolipoyl transacylase): SA2016_1623, SA2016_3176, SA2016_3716.
2-Methylpropanoyl-CoA => 2-Methylprop-2-enoyl-CoA. 2-Methylpropanoyl-CoA + Acceptor <=> 2-Methylprop-2-enoyl-CoA + Reduced acceptor (R02661, EC 1.3.8.5). Catalysed by short-chain 2-methylacyl-CoA dehydrogenase: SA2016_1628.
(S)-3-Hydroxyisobutyrate <=> (S)-Methylmalonate semialdehyde. (S)-3-Hydroxyisobutyrate + NAD+ <=> (S)-Methylmalonate semialdehyde + NADH + H+ (R05066, EC 1.1.1.31). Catalysed by 3-hydroxyisobutyrate dehydrogenase: SA2016_0328, SA2016_0817, SA2016_0898, SA2016_1210, SA2016_2193, SA2016_3385.
(S)-Methylmalonate semialdehyde => Methylmalonate. (S)-Methylmalonate semialdehyde + NAD+ + H2O <=> Methylmalonate + NADH + H+ (R03869, EC 1.2.1.3). Catalysed by aldehyde dehydrogenase (NAD+): SA2016_3865.
Acetoacetate <=> Acetoacetyl-CoA. Succinyl-CoA + Acetoacetate <=> Succinate + Acetoacetyl-CoA (R00410, EC 2.8.3.5). Catalysed by 3-oxoacid CoA-transferase subunit A: SA2016_1629, SA2016_3269; 3-oxoacid CoA-transferase subunit B: SA2016_1630, SA2016_3268.
Acetoacetate => Acetoacetyl-CoA. ATP + Acetoacetate + CoA <=> AMP + Diphosphate + Acetoacetyl-CoA (R01357, EC 6.2.1.16). Catalysed by acetoacetyl-CoA synthetase: SA2016_3771.
L-Valine <=> 3-Methyl-2-oxobutanoic acid. L-Valine + 2-Oxoglutarate <=> 3-Methyl-2-oxobutanoic acid + L-Glutamate (R01214, EC 2.6.1.42). Catalysed by branched-chain amino acid aminotransferase: SA2016_2431, SA2016_3821.
2-Methyl-3-oxopropanoate => Propanoyl-CoA. 2-Methyl-3-oxopropanoate + CoA + NAD+ <=> Propanoyl-CoA + CO2 + NADH + H+ (R00922, EC 1.2.1.27). Catalysed by malonate-semialdehyde dehydrogenase (acetylating) / methylmalonate-semialdehyde dehydrogenase: SA2016_1143, SA2016_3383, SA2016_3998.
L-Isoleucine <=> (S)-3-Methyl-2-oxopentanoic acid. L-Isoleucine + 2-Oxoglutarate <=> (S)-3-Methyl-2-oxopentanoic acid + L-Glutamate (R02199, EC 2.6.1.42). Catalysed by branched-chain amino acid aminotransferase: SA2016_2431, SA2016_3821.
L-3-Aminoisobutanoate <=> (S)-Methylmalonate semialdehyde. L-3-Aminoisobutanoate + 2-Oxoglutarate <=> (S)-Methylmalonate semialdehyde + L-Glutamate (R04188, EC 2.6.1.22). Catalysed by 4-aminobutyrate aminotransferase / (S)-3-amino-2-methylpropionate transaminase / 5-aminovalerate transaminase: SA2016_3142, SA2016_3562.

[Compounds on the reference map, across all species]
Acetyl-CoA; Thiamin diphosphate; Succinyl-CoA; Propanoyl-CoA; L-Leucine; 3-Methyl-2-oxobutanoic acid; Acetoacetate; L-Valine; 4-Methyl-2-oxopentanoate; Acetoacetyl-CoA; 2-Methyl-3-oxopropanoate; (S)-3-Hydroxy-3-methylglutaryl-CoA; L-Isoleucine; 2-Methylpropanoyl-CoA; (S)-3-Methyl-2-oxopentanoic acid; (S)-Methylmalonyl-CoA; (R)-3-Amino-2-methylpropanoate; (R)-Methylmalonyl-CoA; Methylmalonate; 3-Methylbutanoyl-CoA; 3-Methylcrotonyl-CoA; 3-Methylglutaconyl-CoA; L-3-Aminoisobutanoate; 2-Methylacetoacetyl-CoA; 2-Methylbut-2-enoyl-CoA; 2-Methylprop-2-enoyl-CoA; (2S,3S)-3-Hydroxy-2-methylbutanoyl-CoA; Branched chain fatty acid; 3-Hydroxyisovaleryl-CoA; (S)-3-Hydroxyisobutyryl-CoA; (S)-3-Hydroxyisobutyrate; (S)-Methylmalonate semialdehyde; Enzyme N6-(lipoyl)lysine; Enzyme N6-(dihydrolipoyl)lysine; 3-Methyl-1-hydroxybutyl-ThPP; [Dihydrolipoyllysine-residue (2-methylpropanoyl)transferase] S-(3-methylbutanoyl)dihydrolipoyllysine; 2-Methyl-1-hydroxypropyl-ThPP; [Dihydrolipoyllysine-residue (2-methylpropanoyl)transferase] S-(2-methylpropanoyl)dihydrolipoyllysine; 2-Methyl-1-hydroxybutyl-ThPP; [Dihydrolipoyllysine-residue (2-methylpropanoyl)transferase] S-(2-methylbutanoyl)dihydrolipoyllysine; (S)-2-Methylbutanoyl-CoA; 3-Hydroxyisovalerate

The pathway described above: Valine, leucine and isoleucine degradation - Sinomonas atrocyanea
KEGG pathway satk00280
Class: Metabolism > Amino acid metabolism

[Related pathways]
Citrate cycle (TCA cycle); Pyrimidine metabolism; Valine, leucine and isoleucine biosynthesis; Propanoate metabolism; Terpenoid backbone biosynthesis
